Organism: Homarus americanus. Proteins placed by automatic annotation (unreviewed entries).

Member: tRNA (guanine(46)-N(7))-methyltransferase (EC 2.1.1.33). Genes: mettl1-L (Hamer_G019053, A0A8J5K036)
  guanosine(46) in tRNA + S-adenosyl-L-methionine = N(7)-methylguanosine(46) in tRNA + S-adenosyl-L-homocysteine [RHEA:42708]
Other members. Genes: WDR4-L (Hamer_G002791, A0A8J5MTN3)

Pathway: N(7)-methylguanine-tRNA biosynthesis (trna modification) in Homarus americanus.
